MapMan bin: Protein translocation > peroxisome > PEX19 insertion system > PEX3-recruiting component PEX16
Species: Tripterygium wilfordii
Database: MapMan bin assignment (PLAZA 5.0)
Identifier: 23.4.2.3
Parent bin: Protein translocation > peroxisome > PEX19 insertion system

Genes assigned to this bin (2):
- TWI59G0538
- TWI23G0970
